2127028.3 (emmamglass/ProbioticsAndWomensHealth): Glycine, serine and threonine metabolism
Organism: Candidatus Ornithobacterium hominis
20 reactions and 23 genes.
The model file names no subsystems; reactions are grouped by the subsystem or pathway that their identifiers have in BiGG, VMH, KEGG or MetaCyc, so a group may be only a fragment of its pathway.
Identifiers like zga:ZOBELLIA_3009 are KEGG genes, often of other species, which seem to stand in for this genome's matching genes.

- L-Threonine + NAD <-> L-2-Amino-acetoacetate + NADH + H+ in the cytosol. L-Threonine:NAD+ oxidoreductase (EC 1.1.1.103), encoded by zga:ZOBELLIA_3009.
- Acetyl-CoA + Glycine <-> CoA + L-2-Amino-acetoacetate in the cytosol. Acetyl-Coa:Glycine C-Acetyltransferase (EC 2.3.1.29), encoded by orh:Ornrh_2122 or este:HNV03_03265.
- L-Serine -> Pyruvate + NH3 in the cytosol. L-Serine Ammonia-Lyase (EC 4.2.1.13, 4.3.1.17, 4.3.1.19), encoded by orh:Ornrh_2194.
- L-Serine + H+ + H2S <-> H2O + L-Cysteine in the cytosol. L-Serine Hydro-Lyase (Adding Hydrogen Sulfide, L-Cysteine-Forming) (EC 4.2.1.22), encoded by orh:Ornrh_2124.
- L-Serine + Homocysteine <-> (2R)-2-azaniumyl-4-{[(2R)-2-azaniumyl-2-carboxylatoethyl]sulfanyl}butanoate + H2O in the cytosol. CYSTATHIONINE-BETA-SYNTHASE-RXN (EC 4.2.1.22), encoded by orh:Ornrh_2124.
- L-Aspartate + ATP <-> 4-Phospho-L-aspartate + ADP in the cytosol. Aspartate Kinase (EC 2.7.2.4), encoded by orh:Ornrh_0960 or pcag:NCTC12856_00350.
- NADPH + H+ + 4-Phospho-L-aspartate <-> NADP + Phosphate + L-Aspartate4-semialdehyde in the cytosol. Aspartate-Semialdehyde Dehydrogenase (EC 1.2.1.11), encoded by orh:Ornrh_1602 or kci:CKCE_0405.
- L-Homoserine + NAD <-> L-Aspartate4-semialdehyde + NADH + H+ in the cytosol. Homoserine Dehydrogenase (EC 1.1.1.3), encoded by pcag:NCTC12856_00350.
- NADP + L-Homoserine <-> NADPH + H+ + L-Aspartate4-semialdehyde in the cytosol. Homoserine Dehydrogenase (EC 1.1.1.3), encoded by pcag:NCTC12856_00350.
- L-Serine + Tetrahydrofolate <-> H2O + Glycine + 5-10-Methylenetetrahydrofolate in the cytosol. 5,10-Methylenetetrahydrofolate:glycine hydroxymethyltransferase (EC 2.1.2.1), encoded by orh:Ornrh_0036.
- Glycine + H+ + Lipoylprotein <-> CO2 + S-Aminomethyldihydrolipoylprotein in the cytosol. Glycine-Cleavage Complex (Lipoylprotein), Mitochondrial (EC 1.4.4.2), encoded by orh:Ornrh_1306.
- S-Aminomethyldihydrolipoylprotein + Tetrahydrofolate <-> Dihydrolipolprotein + NH3 + 5-10-Methylenetetrahydrofolate in the cytosol. S-Aminomethyldihydrolipoylprotein:(6S)-Tetrahydrofolate Aminomethyltransferase (Ammonia-Forming) (EC 2.1.2.10), encoded by wvi:Weevi_0527.
- NAD + Dihydrolipolprotein <-> Lipoylprotein + NADH + H+ in the cytosol. dihydrolipoylprotein:NAD+ oxidoreductase (EC 1.8.1.4), encoded by orh:Ornrh_1916 or orh:Ornrh_0516.
- 3-Phosphoglycerate + NAD <-> 3-Phosphonooxypyruvate + NADH + H+ in the cytosol. Phosphoglycerate Dehydrogenase (EC 1.1.1.95), encoded by orh:Ornrh_0174 or orh:Ornrh_1463.
- phosphoserine + 2-Oxoglutarate <-> L-Glutamate + 3-Phosphonooxypyruvate in the cytosol. 3Php Transaminase (EC 2.6.1.52), encoded by orh:Ornrh_0175.
- L-Serine + Indoleglycerol phosphate <-> H2O + L-Tryptophan + Glyceraldehyde3-phosphate in the cytosol. Tryptophan Synthase (EC 4.2.1.20), encoded by chh:A0O34_01770 or cnr:EB819_05760.
- (2S)-2-acetamido-4-aminobutanoate + H2O <-> Acetate + L-2,4-Diaminobutyrate in the cytosol. N2-acetyl-L-2,4-diaminobutanoate amidohydrolase (EC 3.5.1.-, 3.5.1.125), encoded by echi:FKX85_16955.
- L-2,4-Diaminobutyrate + H+ -> 1,3-Propanediamine + CO2 in the cytosol. L-2,4-diaminobutanoate carboxy-lyase (EC 4.1.1.86), encoded by orh:Ornrh_0533.
- Creatine + H2O -> Sarcosine + Urea in the cytosol. Creatine amidinohydrolase (EC 3.5.3.3), encoded by djj:COP05_06865.
- L-Serine + CDP-diacylglycerol <-> CMP + H+ + ps_BS in the cytosol. Cdp-Diacylglycerol:L-Serine 3-Phosphatidyltransferase (EC 2.7.8.8), encoded by orh:Ornrh_1952.

Genes: zga:ZOBELLIA_3009, orh:Ornrh_2194, orh:Ornrh_2124, orh:Ornrh_0960, pcag:NCTC12856_00350, orh:Ornrh_0533, wvi:Weevi_0527, orh:Ornrh_0036, orh:Ornrh_0174, orh:Ornrh_1463, orh:Ornrh_2122, este:HNV03_03265, orh:Ornrh_1916, orh:Ornrh_0516, chh:A0O34_01770, cnr:EB819_05760, orh:Ornrh_1602, kci:CKCE_0405, echi:FKX85_16955, orh:Ornrh_1306, djj:COP05_06865, orh:Ornrh_1952, orh:Ornrh_0175